PpGpp biosynthesis in Oceanobacillus oncorhynchi

Class: Purine metabolism. Proteins placed by automatic annotation (unreviewed entries).

Sub-pathway: ppGpp from GTP
Step 1 of 2: GTP diphosphokinase (EC 2.7.6.5). Genes: relA (BN997_03788, A0A0A1MWA8)
  GTP + ATP = guanosine 3'-diphosphate 5'-triphosphate + AMP [RHEA:22088]

Not placed at a step:
Other members. Genes: ywaC (BN997_00082, A0A0A1MMH5), yjbM (BN997_04487, A0A0A1N0P8)
